# Colletotrichum cereale CBS 129662 v1.0 (Colce1)

Carbohydrate-active enzymes of this genome, by CAZy family (JGI protein ids).
Taxonomy ID: 343994
Lineage: cellular organisms; Eukaryota; Opisthokonta; Fungi; Dikarya; Ascomycota; saccharomyceta; Pezizomycotina; leotiomyceta; sordariomyceta; Sordariomycetes; Hypocreomycetidae; Glomerellales; Glomerellaceae; Colletotrichum; Colletotrichum graminicola species complex
PMID: 38940768
Glycoside Hydrolases (GH) in 335 proteins; GlycosylTransferases (GT) in 114 proteins; Polysaccharide Lyases (PL) in 21 proteins; Carbohydrate Esterases (CE) in 49 proteins; Auxiliary Activitys (AA) in 115 proteins; Carbohydrate-Binding Modules (CBM) in 90 proteins

GH1 (2): 777349; 739172
GH2 (6): 741551; 659846; 581101; 584987; 782905; 776540
GH3 (21): 275646; 590728; 583878; 585137; 726546; 784025; 801378; 598677; 701691; 684153; 592661; 538715; 785605; 732510; 15004; 84950; 700251; 584124; 785819; 741694; 580411
GH5 (14): 602221; 578847; 758199; 746430; 782107; 684270; 601115; 18064; 625880; 587496; 728303; 795442; 601564; 782999
GH6 (3): 769131; 659798; 688304
GH7 (5): 810018; 478760; 598720; 601434; 786778
GH7+CBM1 (1): 587960
GH10 (7): 586097; 592584; 599549; 753893; 593168; 652151; 751644
GH10+CBM1 (2): 807919; 696534
GH11 (4): 582831; 751102; 658548; 687413
GH11+CBM1 (1): 385471
GH12 (7): 743080; 753237; 409518; 750438; 245744; 693170; 760127
GH13 (9): 708202; 691593; 690008; 737034; 360090; 133639; 786136; 776653; 746054
GH13+GH133 (1): 737113
GH13+GT5 (3): 784335; 598767; 601595
GH15 (1): 723664
GH15+CBM20 (2): 581621; 750305
GH16 (22): 554535; 588738; 763732; 589037; 607896; 577647; 774974; 595746; 777175; 554446; 444014; 594525; 686583; 684439; 780825; 726942; 744674; 142804; 689512; 746961; 594509; 597241
GH17 (7): 779922; 602139; 256265; 577820; 576772; 712766; 581810
GH18 (15): 783629; 780952; 721593; 742545; 595014; 749286; 598587; 466925; 603945; 591408; 604045; 792020; 587199; 610473; 786040
GH18+CBM18 (1): 781957
GH18+CBM18+CBM18 (1): 729288
GH20 (3): 647979; 136224; 744872
GH27 (4): 592834; 712793; 587258; 583488
GH27+CBM35 (1): 749142
GH28 (7): 701322; 755768; 808537; 316968; 631255; 297663; 590926
GH29 (2): 769321; 786791
GH30 (3): 686910; 703037; 684050
GH31 (7): 583686; 637075; 698355; 578805; 782228; 784542; 712746
GH32 (3): 596422; 728437; 786439
GH35 (6): 746841; 778077; 784804; 592248; 563851; 597245
GH36 (2): 747757; 786290
GH37 (2): 596601; 575970
GH38 (2): 601678; 747238
GH39 (1): 767918
GH43 (9): 684657; 609283; 751760; 785361; 798433; 686282; 714275; 745662; 826300
GH43+CBM35 (3): 689381; 590717; 757654
GH43+CBM6 (1): 725985
GH43+CBM91 (5): 706977; 805731; 753892; 809357; 690780
GH43+GH43 (1): 746720
GH45 (3): 14557; 687197; 424213
GH47 (11): 655769; 609802; 647762; 779690; 598905; 629605; 686774; 604461; 745030; 603609; 3934
GH51 (2): 779368; 456983
GH53 (2): 167624; 688429
GH54+CBM42 (1): 592006
GH55 (8): 752330; 781362; 598132; 666846; 741679; 783383; 693531; 689912
GH62 (1): 586245
GH62+CBM1 (1): 795517
GH63 (1): 455260
GH64 (1): 750666
GH65+CBM32 (1): 604482
GH67 (1): 576000
GH71 (4): 708572; 34866; 592353; 553699
GH71+CBM24+CBM24+CBM24 (4): 708571; 786785; 583908; 609390
GH72 (4): 603782; 748943; 746620; 808005
GH72+CBM43 (2): 779844; 787401
GH74 (1): 784672
GH74+CBM1 (1): 813609
GH75 (1): 576681
GH76 (9): 751851; 584494; 754816; 594099; 587930; 788029; 18358; 417449; 577180
GH78 (9): 686955; 785879; 650657; 146081; 822519; 589327; 641198; 740227; 355850
GH79 (5): 404816; 634838; 745701; 780443; 598533
GH81 (2): 611173; 781490
GH88 (1): 655057
GH92 (5): 583368; 666722; 576987; 776405; 754351
GH93 (3): 816126; 583279; 601001
GH95 (3): 745573; 774259; 767036
GH105 (5): 579658; 79884; 602694; 746865; 688495
GH106 (1): 731396
GH114 (1): 576092
GH115 (2): 601711; 777991
GH125 (3): 643070; 724959; 576520
GH127 (1): 396209
GH128 (4): 449280; 779781; 51986; 789961
GH131 (2): 584565; 823136
GH132 (2): 776055; 578036
GH139 (1): 807420
GH146 (1): 356041
GH152 (1): 785398
GH154 (2): 586985; 655067
GH172 (1): 782261
GHnc (8): 750083; 728806; 407905; 596246; 777042; 578452; 813002; 593292
GT1 (21): 782421; 808713; 779422; 668979; 778397; 748232; 748493; 593349; 784919; 708624; 751547; 714145; 323230; 746699; 690689; 464904; 798900; 581044; 755210; 799009; 815550
GT2 (17): 779705; 584793; 782285; 696186; 620422; 274286; 290358; 614691; 589552; 687765; 815029; 691909; 125188; 689440; 586011; 752658; 693464
GT3 (1): 685239
GT4 (5): 599229; 715198; 776881; 600424; 595538
GT8 (6): 599783; 736555; 601591; 732102; 481546; 798343
GT15 (4): 586002; 697776; 595612; 616532
GT17 (2): 575939; 590018
GT20 (3): 581983; 778709; 777705
GT21 (1): 602990
GT22 (4): 202310; 403184; 698222; 747132
GT24 (1): 107269
GT31 (2): 598981; 593398
GT32 (6): 606191; 788767; 543187; 746010; 752230; 721083
GT33 (1): 683853
GT34 (2): 588956; 577518
GT35 (1): 578971
GT39 (3): 777592; 581790; 783044
GT41 (1): 607672
GT48 (1): 779924
GT50 (1): 638832
GT57 (2): 585492; 583733
GT58 (1): 744807
GT59 (1): 577278
GT62 (3): 734497; 213013; 708749
GT66 (1): 760206
GT69 (4): 636624; 581043; 581879; 776437
GT71 (2): 59195; 764536
GT76 (1): 581028
GT90 (6): 786857; 457352; 685942; 206073; 585371; 383195
GTnc (7): 757429; 591281; 784431; 692978; 579592; 223070; 598035
PL1 (7): 195277; 589334; 708046; 745855; 772204; 781937; 823278
PL1+CBM1 (1): 719186
PL3 (5): 780969; 538459; 746721; 783636; 600516
PL4 (3): 598236; 603172; 656827
PL9 (1): 751161
PL20 (1): 589528
PL26 (1): 592650
PL27 (1): 704017
PL42 (1): 583675
CE1 (3): 753903; 592558; 448832
CE1+CBM1 (2): 747502; 247509
CE3 (2): 763197; 692545
CE4 (7): 462877; 785848; 694042; 723574; 597696; 633133; 684894
CE4+CBM18+CBM18+CBM18 (1): 779082
CE5 (11): 583447; 603063; 606293; 540901; 623059; 753558; 740922; 748263; 253301; 586810; 748503
CE5+CBM24+CBM24 (2): 733590; 598543
CE8 (3): 593165; 685614; 588659
CE9 (1): 78368
CE12 (4): 599891; 736073; 670889; 603005
CE15 (1): 684571
CE16 (3): 588083; 712909; 577052
CEnc (3): 20552; 712902; 745999
CEnc+CBM1 (1): 664656
AA1 (18): 587272; 584789; 782794; 602393; 779204; 651198; 815226; 823745; 602439; 804239; 304165; 581027; 785046; 747315; 729201; 781442; 685573; 584648
AA2 (7): 605221; 785468; 725994; 591382; 370518; 607041; 581825
AA3 (33): 177213; 764879; 623512; 806076; 590966; 343738; 785244; 582548; 786234; 790287; 736870; 579772; 586110; 826691; 710198; 734852; 684489; 750900; 792094; 793382; 827820; 786795; 784671; 809136; 781284; 759591; 776829; 170339; 276002; 324969; 765790; 783286; 781862
AA4 (3): 604496; 824082; 589990
AA5 (3): 810512; 777179; 786102
AA6 (1): 684606
AA7 (4): 767944; 656611; 712145; 809333
AA8 (2): 689916; 563515
AA8+AA12 (1): 603180
AA8+AA3 (2): 745632; 741318
AA8+AA3+CBM1 (1): 435332
AA9 (19): 589182; 751338; 639321; 811631; 741360; 584560; 570705; 769113; 661795; 600147; 602542; 750958; 640847; 590893; 590782; 686710; 556574; 603928; 763620
AA9+CBM1 (7): 593316; 614310; 621347; 759525; 746130; 591844; 57693
AA9+CBM18 (1): 776719
AA11 (4): 791999; 623675; 582948; 252763
AA12 (3): 746808; 744993; 749672
AA16 (2): 586236; 558108
CBM1 (1): 779753
CBM1+GH5 (2): 797242; 639043
CBM1+GH6 (1): 93726
CBM18 (1): 797737
CBM18+CBM18+CE4 (1): 456491
CBM18+CBM18+GH18 (6): 803824; 761964; 786990; 211557; 784046; 598576
CBM18+CE4 (1): 586020
CBM18+CE4+CBM18+CBM18 (2): 586051; 584093
CBM18+CE4+CBM18+CBM18+CBM18 (1): 150468
CBM18+GH16 (1): 586074
CBM18+GH18 (2): 598766; 585231
CBM20 (1): 600732
CBM21 (1): 448808
CBM24 (1): 596100
CBM24+GH18 (1): 589950
CBM35+GH26 (1): 795982
CBM48 (2): 125935; 753251
CBM48+GH13 (1): 582920
CBM50 (10): 731993; 777512; 534920; 593759; 689413; 662743; 733415; 809139; 780303; 701436
CBM50+CBM50 (3): 752093; 712629; 726698
CBM50+CBM50+CBM50 (2): 710240; 602029
CBM50+CBM50+CBM50+CBM50+CBM50 (2): 784045; 799936
CBM63 (1): 577637
CBMnc (1): 744465